Organism: Sulfurimicrobium lacus. Proteins placed by automatic annotation (unreviewed entries).

Sub-pathway: D-alanine from L-alanine
Step 1 of 1: alanine racemase (EC 5.1.1.1). Genes: dadX (SKTS_18500, A0A6F8VBC6)
  L-alanine = D-alanine [RHEA:20249]

Pathway: D-alanine biosynthesis (amino-acid biosynthesis) in Sulfurimicrobium lacus.
